Receptor: NMBR
Organism: Canis lupus familiaris

Ligands in cell-cell communication lists:
- GRP (Gastrin-releasing peptide): listed by ConnectomeDB2025; inferred from the human pair; PMID 10545285
- NMB: listed by ConnectomeDB2025; inferred from the human pair; PMID 10454496, 7838118, 8253343, 8392057